Pathway: Amino sugar and nucleotide sugar metabolism - Iodobacter ciconiae
KEGG pathway iod00520
Organism: Iodobacter ciconiae (Prokaryotes > Bacteria > Betaproteobacteria > Iodobacter)
The steps and any description are KEGG's general ones. This genome's genes are matched to them by orthology.
Class: Metabolism > Glycan biosynthesis and metabolism

UDP-MurNAc biosynthesis, Fru-6P => UDP-MurNAc (module M00995, complete in this genome)
1. D-Fructose 6-phosphate => D-Glucosamine 6-phosphate. L-Glutamine + D-Fructose 6-phosphate <=> L-Glutamate + D-Glucosamine 6-phosphate (R00768, EC 2.6.1.16). Catalysed by glutamine---fructose-6-phosphate transaminase (isomerizing): glmS (EJO50_16980).
2. D-Glucosamine 6-phosphate <=> alpha-D-Glucosamine 1-phosphate. alpha-D-Glucosamine 1-phosphate <=> D-Glucosamine 6-phosphate (R02060, EC 5.4.2.10). Catalysed by phosphoglucosamine mutase: EJO50_02375.
3. alpha-D-Glucosamine 1-phosphate => N-Acetyl-alpha-D-glucosamine 1-phosphate. Acetyl-CoA + alpha-D-Glucosamine 1-phosphate <=> CoA + N-Acetyl-alpha-D-glucosamine 1-phosphate (R05332, EC 2.3.1.157). Catalysed by bifunctional UDP-N-acetylglucosamine pyrophosphorylase / glucosamine-1-phosphate N-acetyltransferase: glmU (EJO50_12940).
4. N-Acetyl-alpha-D-glucosamine 1-phosphate => UDP-N-acetyl-alpha-D-glucosamine. UTP + N-Acetyl-alpha-D-glucosamine 1-phosphate <=> Diphosphate + UDP-N-acetyl-alpha-D-glucosamine (R00416, EC 2.7.7.23). Catalysed by bifunctional UDP-N-acetylglucosamine pyrophosphorylase / glucosamine-1-phosphate N-acetyltransferase: glmU.
5. UDP-N-acetyl-alpha-D-glucosamine => UDP-N-acetyl-3-(1-carboxyvinyl)-D-glucosamine. Phosphoenolpyruvate + UDP-N-acetyl-alpha-D-glucosamine <=> UDP-N-acetyl-3-(1-carboxyvinyl)-D-glucosamine + Orthophosphate (R00660, EC 2.5.1.7). Catalysed by UDP-N-acetylglucosamine 1-carboxyvinyltransferase: murA (EJO50_12545).
6. UDP-N-acetyl-3-(1-carboxyvinyl)-D-glucosamine => UDP-N-acetylmuramate. UDP-N-acetylmuramate + NAD+ <=> UDP-N-acetyl-3-(1-carboxyvinyl)-D-glucosamine + NADH + H+ (R03191, EC 1.3.1.98). Catalysed by UDP-N-acetylmuramate dehydrogenase: EJO50_10650. Alternatively: UDP-N-acetylmuramate + NADP+ <=> UDP-N-acetyl-3-(1-carboxyvinyl)-D-glucosamine + NADPH + H+ (R03192, EC 1.3.1.98). Catalysed by UDP-N-acetylmuramate dehydrogenase: EJO50_10650.

UDP-MurNAc biosynthesis, anhMurNAc => UDP-MurNAc (module M00996, complete in this genome)
1. 1,6-Anhydro-N-acetyl-beta-muramate => N-Acetylmuramic acid 6-phosphate. ATP + 1,6-Anhydro-N-acetyl-beta-muramate + H2O <=> ADP + N-Acetylmuramic acid 6-phosphate (R12755, EC 2.7.1.170). Catalysed by anhydro-N-acetylmuramic acid kinase: EJO50_07845.
2. N-Acetylmuramic acid 6-phosphate => N-Acetylmuramate. N-Acetylmuramic acid 6-phosphate + H2O <=> N-Acetylmuramate + Orthophosphate (R11785, EC 3.1.3.105). Catalysed by N-acetyl-D-muramate 6-phosphate phosphatase: EJO50_00785.
3. N-Acetylmuramate => N-Acetylmuramic acid alpha-1-phosphate. N-Acetylmuramate + ATP <=> N-Acetylmuramic acid alpha-1-phosphate + ADP (R11024, EC 2.7.1.221). Catalysed by N-acetylmuramate 1-kinase: EJO50_14300.
4. N-Acetylmuramic acid alpha-1-phosphate => UDP-N-acetylmuramate. N-Acetylmuramic acid alpha-1-phosphate + UTP <=> UDP-N-acetylmuramate + Diphosphate (R11025, EC 2.7.7.99). Catalysed by N-acetyl-alpha-D-muramate 1-phosphate uridylyltransferase: EJO50_14305.

UDP-Glc biosynthesis, Glc => UDP-Glc (module M00549, complete in this genome)
1. alpha-D-Glucose => alpha-D-Glucose 6-phosphate. Polyphosphate + alpha-D-Glucose <=> Polyphosphate + alpha-D-Glucose 6-phosphate (R02189, EC 2.7.1.63). Catalysed by polyphosphate glucokinase: EJO50_13015.
2. alpha-D-Glucose 6-phosphate <=> D-Glucose 1-phosphate. D-Glucose 1-phosphate <=> alpha-D-Glucose 6-phosphate (R00959, EC 5.4.2.2). Catalysed by phosphoglucomutase: EJO50_01490; phosphomannomutase / phosphoglucomutase: EJO50_09505.
3. D-Glucose 1-phosphate <=> UDP-glucose. UTP + D-Glucose 1-phosphate <=> Diphosphate + UDP-glucose (R00289, EC 2.7.7.9). Catalysed by UTP--glucose-1-phosphate uridylyltransferase: galU (EJO50_04400).

GDP-Man biosynthesis, Fru-6P => GDP-Man (module M01000, complete in this genome)
1. D-Fructose 6-phosphate <=> D-Mannose 6-phosphate. D-Mannose 6-phosphate <=> D-Fructose 6-phosphate (R00772, EC 5.3.1.8). Catalysed by mannose-1-phosphate guanylyltransferase / mannose-6-phosphate isomerase: EJO50_10340.
2. D-Mannose 6-phosphate <=> D-Mannose 1-phosphate (R01818, EC 5.4.2.8). Catalysed by phosphomannomutase: EJO50_10330; phosphomannomutase / phosphoglucomutase: EJO50_09505.
3. D-Mannose 1-phosphate <=> GDP-mannose. GTP + D-Mannose 1-phosphate <=> Diphosphate + GDP-mannose (R00885, EC 2.7.7.13). Catalysed by mannose-1-phosphate guanylyltransferase / mannose-6-phosphate isomerase: EJO50_10340.

Further reactions
- UDP-glucose => UDP-glucuronate. UDP-glucose + H2O + 2 NAD+ <=> UDP-glucuronate + 2 NADH + 2 H+ (R00286, EC 1.1.1.22). Catalysed by UDPglucose 6-dehydrogenase: EJO50_10345.
- UDP-glucose <=> UDP-alpha-D-galactose (R00291, EC 5.1.3.2). Catalysed by UDP-glucose 4-epimerase: galE (EJO50_16705).
- D-Glucosamine 6-phosphate => D-Fructose 6-phosphate. D-Glucosamine 6-phosphate + H2O <=> D-Fructose 6-phosphate + Ammonia (R00765, EC 3.5.99.6). Catalysed by glucosamine-6-phosphate deaminase: nagB (EJO50_08530).
- UDP-N-acetyl-alpha-D-glucosamine <=> UDP-N-acetyl-D-mannosamine (R00420, EC 5.1.3.14). Catalysed by UDP-N-acetylglucosamine 2-epimerase (non-hydrolysing): EJO50_12885.
- Chitin => N-Acetyl-D-glucosamine. Chitin + H2O <=> N-Acetyl-D-glucosamine + Chitin (R01206, EC 3.2.1.14). Catalysed by chitinase: EJO50_10655, EJO50_16365.
- N-Acetyl-D-glucosamine => N-Acetyl-D-glucosamine 6-phosphate. Protein N(pi)-phospho-L-histidine + N-Acetyl-D-glucosamine <=> Protein histidine + N-Acetyl-D-glucosamine 6-phosphate (R05199, EC 2.7.1.193). Catalysed by N-acetylglucosamine PTS system EIICBA or EIICB component: EJO50_03405.
- N-Acetyl-D-glucosamine => N-Acetyl-alpha-D-glucosamine 1-phosphate. N-Acetyl-D-glucosamine + ATP <=> N-Acetyl-alpha-D-glucosamine 1-phosphate + ADP (R08968, EC 2.7.1.162, 2.7.1.-). Catalysed by N-acetylmuramate 1-kinase: EJO50_14300.
- D-Glucosamine => D-Glucosamine 6-phosphate. ATP + D-Glucosamine <=> ADP + D-Glucosamine 6-phosphate (R01961, EC 2.7.1.8). Catalysed by glucosamine kinase: EJO50_00540.
- Chitin => Chitobiose. Chitin + H2O <=> Chitobiose + Chitin (R02334, EC 3.2.1.14). Catalysed by chitinase: EJO50_10655, EJO50_16365.
- Chitobiose => N-Acetyl-D-glucosamine. Chitobiose + H2O <=> 2 N-Acetyl-D-glucosamine (R00022, EC 3.2.1.52). Catalysed by beta-N-acetylhexosaminidase: EJO50_12605, EJO50_15860; hexosaminidase: EJO50_00195, EJO50_15490.
- alpha-D-Glucose 6-phosphate <=> beta-D-Fructose 6-phosphate (R02740, EC 5.3.1.9). Catalysed by glucose-6-phosphate isomerase: EJO50_09570.
- alpha-D-Glucose 6-phosphate <=> D-Fructose 6-phosphate (R13199, EC 5.3.1.9). Catalysed by glucose-6-phosphate isomerase: EJO50_09570.
- D-Glucose 1-phosphate <=> ADP-glucose. ATP + D-Glucose 1-phosphate <=> Diphosphate + ADP-glucose (R00948, EC 2.7.7.27). Catalysed by glucose-1-phosphate adenylyltransferase: glgC (EJO50_00305).
- D-Glucose 1-phosphate <=> CDP-glucose. CTP + D-Glucose 1-phosphate <=> Diphosphate + CDP-glucose (R00956, EC 2.7.7.33). Catalysed by glucose-1-phosphate cytidylyltransferase: rfbF (EJO50_16110).
- D-Glucose 1-phosphate => dTDP-glucose. dTTP + D-Glucose 1-phosphate <=> Diphosphate + dTDP-glucose (R02328, EC 2.7.7.24). Catalysed by glucose-1-phosphate thymidylyltransferase: rfbA (EJO50_16100).
- D-Mannose => D-Mannose 6-phosphate. Protein N(pi)-phospho-L-histidine + D-Mannose <=> Protein histidine + D-Mannose 6-phosphate (R02630, EC 2.7.1.191). Catalysed by mannose PTS system EIIA component: EJO50_14495.
- D-Fructose => D-Fructose 6-phosphate. ATP + D-Fructose <=> ADP + D-Fructose 6-phosphate (R00760, EC 2.7.1.4). Catalysed by fructokinase: EJO50_02190.
- D-Glucose => alpha-D-Glucose 6-phosphate. Protein N(pi)-phospho-L-histidine + D-Glucose <=> Protein histidine + alpha-D-Glucose 6-phosphate (R02738, EC 2.7.1.199). Catalysed by glucose PTS system EIICB or EIICBA component: EJO50_13050; maltose/glucose PTS system EIICB component: EJO50_04950.
- N-Acetyl-D-galactosamine => N-Acetyl-D-galactosamine 6-phosphate. N-Acetyl-D-galactosamine + Protein N(pi)-phospho-L-histidine <=> N-Acetyl-D-galactosamine 6-phosphate + Protein histidine (R08366, EC 2.7.1.-). Catalysed by N-acetylgalactosamine PTS system EIIA component: EJO50_04650; N-acetylgalactosamine PTS system EIIB component: EJO50_04635; N-acetylgalactosamine PTS system EIIC component: EJO50_04640; N-acetylgalactosamine PTS system EIID component: EJO50_04645.
- N-Acetyl-D-galactosamine 6-phosphate => D-Galactosamine 6-phosphate. N-Acetyl-D-galactosamine 6-phosphate + H2O <=> D-Galactosamine 6-phosphate + Acetate (R05168, EC 3.5.1.-). Catalysed by N-acetylgalactosamine-6-phosphate deacetylase: nagA (EJO50_04655).
- D-Galactosamine => D-Galactosamine 6-phosphate. D-Galactosamine + Protein N(pi)-phospho-L-histidine <=> D-Galactosamine 6-phosphate + Protein histidine (R08367, EC 2.7.1.-). Catalysed by N-acetylgalactosamine PTS system EIIA component: EJO50_04650.

Modules complete in this genome
- UDP-Glc biosynthesis, Glc => UDP-Glc (M00549)
- UDP-GlcNAc biosynthesis, prokaryotes, Fru-6P => UDP-GlcNAc (M00909)
- UDP-MurNAc biosynthesis, Fru-6P => UDP-MurNAc (M00995)
- UDP-MurNAc biosynthesis, anhMurNAc => UDP-MurNAc (M00996)
- GDP-Man biosynthesis, Fru-6P => GDP-Man (M01000)
